Organism: Acer truncatum
Source: MapMan bin assignment (PLAZA 5.0)

Genes assigned to this bin (7):
Atru.chr2.227, Atru.chr5.930, Atru.chr4.3102, Atru.chr2.228, Atru.chr2.223, Atru.chr11.2048, Atru.chr5.929

MapMan bin: Carbohydrate metabolism > oligosaccharide metabolism > galactinol synthase
Identifier: 3.4.1
Parent bin: Carbohydrate metabolism > oligosaccharide metabolism
